Cell cycle - yeast - Thermothelomyces thermophilus
KEGG pathway mtm04111
Organism: Thermothelomyces thermophilus (Eukaryotes > Fungi > Ascomycetes > Sordariomycetes)
The steps and any description are KEGG's general ones. This genome's genes are matched to them by orthology.
Class: Cellular Processes > Cell growth and death

[Interactions and regulation (reference wiring, genes placed by orthology)]
- MYCTH_2296876 [TTK] activates MYCTH_2310567 [MAD1] by phosphorylation.
- MYCTH_2310567 [MAD1] dissociates from the complex of MYCTH_2307782 [MAD2] + MYCTH_2313356 [CDC20].
- The complex of MYCTH_2307782 [MAD2] + MYCTH_2313356 [CDC20] activates the complex of MYCTH_2307782 [MAD2] + MYCTH_2313356 [CDC20] + MYCTH_2298566 [BUB3].
- The complex of MYCTH_2307782 [MAD2] + MYCTH_2313356 [CDC20] + MYCTH_2298566 [BUB3] inhibits the complex of MYCTH_2080800 [APC1] group (MYCTH_2080800 [APC1], MYCTH_2296986 [APC2], MYCTH_2305193 [APC3], MYCTH_2304760 [APC4], MYCTH_2054145 [APC5], MYCTH_2301076 [APC6], MYCTH_2301410 [APC8], MYCTH_2311299 [APC10], MYCTH_2309065 [APC11]) + MYCTH_2313356 [CDC20].
- The complex of MYCTH_2080800 [APC1] group + MYCTH_2313356 [CDC20] inhibits MYCTH_2300744 [CDH1] by ubiquitination.
- MYCTH_2294089 [HRAD1] binds MYCTH_63866 [HRAD17].
- The complex of MYCTH_2067166 [SKP1] group (MYCTH_2067166 [SKP1], MYCTH_2315211 [SKP1], MYCTH_2309854 [CUL1], MYCTH_2304045 [RBX1]) + MYCTH_2303838 [CDC4]/MYCTH_2306137 [CDC4] inhibits MYCTH_2294999 [CDC6] by ubiquitination.
- MYCTH_2294999 [CDC6] binds MYCTH_2296919 [ORC1] group (MYCTH_2296919 [ORC1], MYCTH_2301067 [ORC2], MYCTH_2296792 [ORC3], MYCTH_2298927 [ORC4], MYCTH_2312362 [ORC5], MYCTH_2071028 [ORC6]).
- MYCTH_2296919 [ORC1] group binds MYCTH_2301403 [MCM5] group (MYCTH_2301403 [MCM5], MYCTH_2295768 [MCM7], MYCTH_2295747 [MCM4], MYCTH_2302775 [MCM2], MYCTH_2298672 [MCM3], MYCTH_2309812 [MCM6]).
- The complex of MYCTH_2295985 [BUB1] + MYCTH_2298566 [BUB3] activates MYCTH_2313356 [CDC20] by phosphorylation.
- MYCTH_2298566 [BUB3] activates the complex of MYCTH_2307782 [MAD2] + MYCTH_2313356 [CDC20] + MYCTH_2298566 [BUB3].
- MYCTH_2295050 [CHEK2] inhibits MYCTH_2301302 [RFX1_2_3], MYCTH_2071423 [SSN6] and MYCTH_2303620 [TUP1].
- MYCTH_2306244 [CDC28] acts indirectly on the complex of MYCTH_2304857 [PHO85] + MYCTH_2306242 [PCL1].
- MYCTH_2306244 [CDC28] activates MYCTH_2294999 [CDC6] by phosphorylation.
- MYCTH_2295629 [MIH1] activates MYCTH_2306244 [CDC28] by dephosphorylation.
- MYCTH_44554 [CKS1] binds MYCTH_2306244 [CDC28].
- MYCTH_2117988 [ESP1] inhibits the complex of MYCTH_2304799 [SMC3] + MYCTH_2300741 [SMC1] + MYCTH_2294252 [SCC1] + MYCTH_2142867 [STAG1_2].
- MYCTH_2294200 [BUB2] inhibits MYCTH_2077959 [TEM1].
- MYCTH_2299355 [CDC45] binds MYCTH_2301403 [MCM5] group.
- The complex of MYCTH_2306639 [DBF4] + MYCTH_2309406 [CDC7] activates MYCTH_2301403 [MCM5] group by phosphorylation.
- The complex of MYCTH_2067166 [SKP1] group + MYCTH_2305429 [MET30] inhibits MYCTH_2302763 [SWE1] by ubiquitination.
- MYCTH_2302763 [SWE1] inhibits the complex of MYCTH_2306244 [CDC28] + MYCTH_2296618 [CLB2] by phosphorylation.
- The complex of MYCTH_98318 [HSL1] + MYCTH_2071301 [PRMT5] inhibits MYCTH_2302763 [SWE1] by phosphorylation.
- The complex of MYCTH_2080800 [APC1] group + MYCTH_2300744 [CDH1] inhibits MYCTH_2296618 [CLB2] by ubiquitination.
- The complex of MYCTH_74927 [DBF2] + MYCTH_2312297 [MOB1] activates MYCTH_2294193 [CDC14] by phosphorylation.
- MYCTH_2294193 [CDC14] activates MYCTH_2300744 [CDH1] by dephosphorylation.

[Genes]
- MYCTH_2306244: hypothetical protein [K04563; EC 2.7.11.22]
- MYCTH_2302964: hypothetical protein [K06647]
- MYCTH_2294999: hypothetical protein [K02213]
- MYCTH_2296919: hypothetical protein [K02603]
- MYCTH_2301067: hypothetical protein [K02604]
- MYCTH_2296792: hypothetical protein [K02605]
- MYCTH_2298927: hypothetical protein [K02606]
- MYCTH_2312362: hypothetical protein [K02607]
- MYCTH_2071028: hypothetical protein [K02608]
- MYCTH_2302775: hypothetical protein [K02540; EC 5.6.2.3]
- MYCTH_2298672: hypothetical protein [K02541; EC 5.6.2.3]
- MYCTH_2295747: hypothetical protein [K02212; EC 5.6.2.3]
- MYCTH_2301403: hypothetical protein [K02209; EC 5.6.2.3]
- MYCTH_2309812: hypothetical protein [K02542; EC 5.6.2.3]
- MYCTH_2295768: hypothetical protein [K02210; EC 5.6.2.3]
- MYCTH_2309406: hypothetical protein [K02214; EC 2.7.11.1]
- MYCTH_2306639: hypothetical protein [K02309]
- MYCTH_2299355: hypothetical protein [K06628]
- MYCTH_2132441: hypothetical protein [K12412]
- MYCTH_2095610: hypothetical protein [K04371; EC 2.7.11.24]
- MYCTH_2080800: hypothetical protein [K03348]
- MYCTH_2296986: hypothetical protein [K03349]
- MYCTH_2305193: hypothetical protein [K03350]
- MYCTH_2304760: hypothetical protein [K03351]
- MYCTH_2054145: hypothetical protein [K03352]
- MYCTH_2301076: hypothetical protein [K03353]
- MYCTH_2301410: hypothetical protein [K03355]
- MYCTH_2311299: hypothetical protein [K03357]
- MYCTH_2309065: hypothetical protein [K03358]
- MYCTH_2313356: hypothetical protein [K03363]
- MYCTH_2067166: hypothetical protein [K03094]
- MYCTH_2315211: hypothetical protein [K03094]
- MYCTH_2309854: hypothetical protein [K03347]
- MYCTH_2304045: hypothetical protein [K03868; EC 2.3.2.32]
- MYCTH_2314726: hypothetical protein [K03360]
- MYCTH_2303838: hypothetical protein [K03361]
- MYCTH_2306137: hypothetical protein [K03361]
- MYCTH_2306242: hypothetical protein [K06656]
- MYCTH_2304857: hypothetical protein [K06655; EC 2.7.11.22]
- MYCTH_2300590: hypothetical protein [K06659]
- MYCTH_2296876: hypothetical protein [K08866; EC 2.7.12.1]
- MYCTH_2310567: hypothetical protein [K06679]
- MYCTH_2307782: hypothetical protein [K02537]
- MYCTH_2295985: hypothetical protein [K02178; EC 2.7.11.1]
- MYCTH_2298566: hypothetical protein [K02180]
- MYCTH_2308513: hypothetical protein [K02307]
- MYCTH_2294445: hypothetical protein [K02216; EC 2.7.11.1]
- MYCTH_2117988: hypothetical protein [K02365; EC 3.4.22.49]
- MYCTH_2296595: hypothetical protein [K04354]
- MYCTH_2073591: hypothetical protein [K04382; EC 3.1.3.16]
- MYCTH_2080102: hypothetical protein [K03456]
- MYCTH_2294200: hypothetical protein [K02179]
- MYCTH_2077959: hypothetical protein [K06682]
- MYCTH_74927: hypothetical protein [K06684; EC 2.7.11.-]
- MYCTH_2312297: hypothetical protein [K06685]
- MYCTH_2294193: hypothetical protein [K06639; EC 3.1.3.16, 3.1.3.48]
- MYCTH_2300744: hypothetical protein [K03364]
- MYCTH_2296618: hypothetical protein [K23469]
- MYCTH_2295629: hypothetical protein [K02555; EC 3.1.3.48]
- MYCTH_44554: hypothetical protein [K02219]
- MYCTH_2302763: hypothetical protein [K03114; EC 2.7.11.1]
- MYCTH_2305429: hypothetical protein [K10259]
- MYCTH_2300221: hypothetical protein [K18669; EC 2.7.12.1]
- MYCTH_98318: hypothetical protein [K02515; EC 2.7.11.-]
- MYCTH_2071301: methyltransferase-like protein [K02516; EC 2.1.1.320]
- MYCTH_2294089: hypothetical protein [K02830; EC 3.1.11.2]
- MYCTH_63866: hypothetical protein [K06662]
- MYCTH_46579: hypothetical protein [K11272]
- MYCTH_2295050: hypothetical protein [K06641; EC 2.7.11.1]
- MYCTH_2301302: hypothetical protein [K09173]
- MYCTH_2071423: hypothetical protein [K06665]
- MYCTH_2303620: hypothetical protein [K06666]
- MYCTH_2300741: SMC1-like protein [K06636]
- MYCTH_2304799: hypothetical protein [K06669]
- MYCTH_2294252: hypothetical protein [K06670]
- MYCTH_2142867: hypothetical protein [K06671]
- MYCTH_97617: hypothetical protein [K06672]
- MYCTH_73867: condensin complex component SMC2-like protein [K06674]
- MYCTH_76096: condensin complex component cnd2-like protein [K06676]
- MYCTH_70246: condensin component-like protein [K06677]
- MYCTH_50142: condensin subunit Cnd3-like protein [K06678]
